Acetyl-CoA biosynthesis in Sphingobium wenxiniae LL03

Class: Metabolic intermediate biosynthesis. Proteins placed by automatic annotation (unreviewed entries).

Sub-pathway: acetyl-CoA from acetate
Step 1 of 2: acetate kinase (EC 2.7.2.1). Genes: ackA (L485_18605, T0G3Q0), ackA (L485_12230, T0GL08)
  acetate + ATP = acetyl phosphate + ADP [RHEA:11352]
